One subsystem of Path2Models BMID000000142047, a genome-scale metabolic model of Candida albicans (strain SC5314 / ATCC MYA-2876): 85 reactions and 165 genes.
The model assigns no subsystems; reactions are grouped by the KEGG pathway of their KEGG reaction, so a group may be only a fragment of its pathway. Arrows are two-way because the pipeline did not curate directions.

- pyruvate + ATP <=> H(+) + ADP + phosphoenolpyruvate in the intracellular. ATP:pyruvate 2-O-phosphotransferase (EC 2.7.1.40), encoded by CaO19_11059 or CaO19_3575 or CaO19_11786 or CaO19_4311. KEGG R00200.
- H(+) + pyruvate + GTP <=> H(+) + GDP(2-) + phosphoenolpyruvate in the intracellular. GTP:pyruvate 2-O-phosphotransferase (EC 2.7.1.40), encoded by CaO19_11059 or CaO19_3575 or CaO19_11786 or CaO19_4311. KEGG R00430.
- thioredoxin + GDP(2-) <=> thioredoxin disulfide + H2O + dGDP in the intracellular. 2'-Deoxyguanosine 5'-diphosphate:oxidized-thioredoxin 2'-oxidoreductase (EC 1.17.4.1), encoded by CaO19_13201 or CaO19_13223 or CaO19_13267 or CaO19_5779 or CaO19_5801 or CaO19_5845. KEGG R02019.
- dGDP + ADP <=> ATP + dGMP(2-) in the intracellular. ATP:dGMP phosphotransferase (EC 2.7.4.12, 2.7.4.8), encoded by CaO19_1115 or CaO19_8712. KEGG R02090.
- H2O + dGMP(2-) <=> 2'-deoxyguanosine + phosphate in the intracellular. 2'-Deoxyguanosine 5'-monophosphate phosphohydrolase (EC 3.1.3.2, 3.1.3.31, 3.1.3.5, 3.1.3.6, 3.6.1.11), encoded by CaO19_11902 or CaO19_4424. KEGG R01968.
- guanine + 2-deoxy-alpha-D-ribose 1-phosphate(2-) <=> 2'-deoxyguanosine + phosphate in the intracellular. Deoxyguanosine:orthophosphate ribosyltransferase (EC 2.4.2.1, 2.4.2.4), encoded by CaO19_317 or CaO19_7949. KEGG R01969.
- H(+) + dGMP(2-) + ADP <=> ATP + 2'-deoxyguanosine in the intracellular. ATP:deoxyguanosine 5'-phosphotransferase (EC 2.7.1.113, 2.7.1.74), encoded by CaO19_11902 or CaO19_4424. KEGG R01967.
- H(+) + ATP + dGDP <=> dGTP(3-) + ADP in the intracellular. ATP:dGDP phosphotransferase (EC 2.7.4.6), encoded by CaO19_11786 or CaO19_4311 or CaO19_11059 or CaO19_3575. KEGG R01857.
- diphosphate(3-) + DNA <=> dGTP(3-) + DNA in the intracellular. Deoxyguanosine 5'-triphosphate:DNA deoxynucleotidyltransferase (DNA-directed) (EC 2.7.7.7), encoded by CaO19_10002 or CaO19_10314 or CaO19_10403 or CaO19_10581 or CaO19_11442 or CaO19_11513 or CaO19_13294 or CaO19_2088 or CaO19_2365 or CaO19_2465 or CaO19_2796 or CaO19_2885 or CaO19_3063 or CaO19_3960 or CaO19_4030 or CaO19_5873 or CaO19_7564 or CaO19_9635 or CaO19_9901 or CaO19_5182 or CaO19_10935 or CaO19_1406 or CaO19_3431 or CaO19_7389 or CaO19_7390 or CaO19_8984. KEGG R00376.
- pyruvate + dGTP(3-) <=> H(+) + dGDP + phosphoenolpyruvate in the intracellular. dGTP:pyruvate 2-O-phosphotransferase (EC 2.7.1.40), encoded by CaO19_11059 or CaO19_3575 or CaO19_11786 or CaO19_4311. KEGG R01858.
- pyruvate + dATP <=> H(+) + dADP + phosphoenolpyruvate in the intracellular. dATP:pyruvate 2-O-phosphotransferase (EC 2.7.1.40), encoded by CaO19_11059 or CaO19_3575 or CaO19_11786 or CaO19_4311. KEGG R01138.
- ATP + dADP <=> dATP + ADP in the intracellular. ATP:dADP phosphotransferase (EC 2.7.4.6), encoded by CaO19_11786 or CaO19_4311 or CaO19_11059 or CaO19_3575. KEGG R01137.
- diphosphate(3-) + DNA <=> dATP + DNA in the intracellular. Deoxyadenosine 5'-triphosphate:DNA deoxynucleotidyltransferase (DNA-directed) (EC 2.7.7.7), encoded by CaO19_10002 or CaO19_10314 or CaO19_10403 or CaO19_10581 or CaO19_11442 or CaO19_11513 or CaO19_13294 or CaO19_2088 or CaO19_2365 or CaO19_2465 or CaO19_2796 or CaO19_2885 or CaO19_3063 or CaO19_3960 or CaO19_4030 or CaO19_5873 or CaO19_7564 or CaO19_9635 or CaO19_9901 or CaO19_5182 or CaO19_10935 or CaO19_1406 or CaO19_3431 or CaO19_7389 or CaO19_7390 or CaO19_8984. KEGG R00375.
- thioredoxin + ADP <=> thioredoxin disulfide + H2O + dADP in the intracellular. 2'-Deoxyadenosine 5'-diphosphate:oxidized-thioredoxin 2'-oxidoreductase (EC 1.17.4.1), encoded by CaO19_13201 or CaO19_13223 or CaO19_13267 or CaO19_5779 or CaO19_5801 or CaO19_5845. KEGG R02017.
- dADP + ADP <=> ATP + dAMP in the intracellular. ATP:dAMP phosphotransferase (EC 2.7.4.11, 2.7.4.3), encoded by CaO19_10894 or CaO19_3391 or CaO19_683 or CaO19_7118 or CaO19_8301. KEGG R01547.
- H2O + dAMP <=> 2'-deoxyadenosine + phosphate in the intracellular. 2'-Deoxyadenosine 5'-monophosphate phosphohydrolase (EC 3.1.3.5), encoded by CaO19_11902 or CaO19_4424. KEGG R02088.
- H(+) + H2O + 2'-deoxyadenosine <=> NH4(+) + 2'-deoxyinosine in the intracellular. Deoxyadenosine aminohydrolase (EC 3.5.4.17, 3.5.4.4), encoded by CaO19_2251. KEGG R02556.
- hypoxanthine + 2-deoxy-alpha-D-ribose 1-phosphate(2-) <=> phosphate + 2'-deoxyinosine in the intracellular. Deoxyinosine:orthophosphate ribosyltransferase (EC 2.4.2.1, 2.4.2.4), encoded by CaO19_317 or CaO19_7949. KEGG R02748.
- H(+) + AMP + H2O <=> IMP(2-) + NH4(+) in the intracellular. AMP aminohydrolase (EC 3.5.4.17, 3.5.4.6), encoded by CaO19_8510 or CaO19_891. KEGG R00181.
- H(+) + IMP(2-) + L-aspartate(1-) + GTP <=> 2 H(+) + GDP(2-) + N(6)-(1,2-dicarboxylatoethyl)-AMP(4-) + phosphate in the intracellular. IMP:L-aspartate ligase (GDP-forming) (EC 6.3.4.4), encoded by CaO19_12290 or CaO19_4827. KEGG R01135.
- AMP + fumarate(2-) <=> N(6)-(1,2-dicarboxylatoethyl)-AMP(4-) in the intracellular. N6-(1,2-dicarboxyethyl)AMP AMP-lyase (fumarate-forming) (EC 4.3.2.2), encoded by CaO19_11351 or CaO19_3870. KEGG R01083.
- H2O + GDP(2-) <=> H(+) + GMP(3-) + phosphate in the intracellular. GDP phosphohydrolase (EC 3.6.1.42, 3.6.1.5, 3.6.1.6), encoded by CaO19_10432 or CaO19_2915. KEGG R00328.
- 2 H(+) + diphosphate(3-) + GMP(3-) + AMP <=> NH4(+) + 5'-xanthylate(2-) + ATP in the intracellular. Xanthosine-5'-phosphate:ammonia ligase (AMP-forming) (EC 6.3.4.1, 6.3.5.2), encoded by CaO19_12276 or CaO19_4813. KEGG R01230.
- H(+) + H2O + adenosine <=> NH4(+) + inosine in the intracellular. Adenosine aminohydrolase (EC 3.5.4.4), encoded by CaO19_2251. KEGG R01560.
- inosine + phosphate <=> IMP(2-) + H2O in the intracellular. Inosine 5'-monophosphate phosphohydrolase (EC 3.1.3.1, 3.1.3.31, 3.1.3.5), encoded by CaO19_11902 or CaO19_4424. KEGG R01126.
- H2O + IDP <=> H(+) + IMP(2-) + phosphate in the intracellular. IDP phosphohydrolase (EC 3.1.3.2, 3.1.3.31, 3.6.1.15, 3.6.1.42, 3.6.1.5, 3.6.1.6, 3.6.1.9, 3.6.4.9), encoded by CaO19_10432 or CaO19_2915. KEGG R00961.
- H(+) + NADH(2-) + 5'-xanthylate(2-) <=> IMP(2-) + H2O + NAD(+) in the intracellular. IMP:NAD+ oxidoreductase (EC 1.1.1.205), encoded by CaO19_18 or CaO19_7689. KEGG R01130.
- IMP(2-) + H2O <=> 5-formamido-1-(5-phospho-D-ribosyl)imidazole-4-carboxamide(2-) in the intracellular. IMP 1,2-hydrolase (decyclizing) (EC 2.1.2.3, 3.5.4.10), encoded by CaO19_492 or CaO19_8122. KEGG R01127.
- 10-formyltetrahydrofolate(2-) + 5-amino-1-(5-phospho-D-ribosyl)imidazole-4-carboxamide(2-) <=> 5-formamido-1-(5-phospho-D-ribosyl)imidazole-4-carboxamide(2-) + (6S)-5,6,7,8-tetrahydrofolate in the intracellular. 10-Formyltetrahydrofolate:5'-phosphoribosyl-5-amino-4-imidazolecarboxamide formyltransferase (EC 2.1.2.3), encoded by CaO19_492 or CaO19_8122 or CaO19_13211 or CaO19_2364 or CaO19_7534 or CaO19_9900. KEGG R04560.
- ATP + 5-amino-1-(5-phospho-D-ribosyl)imidazole-4-carboxamide(2-) + formate <=> 5-formamido-1-(5-phospho-D-ribosyl)imidazole-4-carboxamide(2-) + ADP + phosphate in the intracellular. 5-formaminoimidazole-4-carboxamide-1-beta-D-ribofuranosyl 5'-monophosphate synthetase (EC 6.3.4.-), encoded by CaO19_492 or CaO19_8122. KEGG R06975.
- H(+) + N(2)-formyl-N(1)-(5-phospho-D-ribosyl)glycinamide(2-) + (6S)-5,6,7,8-tetrahydrofolate <=> 10-formyltetrahydrofolate(2-) + N(1)-(5-phospho-D-ribosyl)glycinamide(1-) in the intracellular. 10-Formyltetrahydrofolate:5'-phosphoribosylglycinamide formyltransferase (EC 2.1.2.2), encoded by CaO19_13211 or CaO19_2364 or CaO19_492 or CaO19_7534 or CaO19_8122 or CaO19_9900. KEGG R04325.
- H(+) + N(1)-(5-phospho-D-ribosyl)glycinamide(1-) + ADP + phosphate <=> glycine + ATP + 5-phosphonato-D-ribosylaminium(1-) in the intracellular. 5-Phospho-D-ribosylamine:glycine ligase (ADP-forming) (EC 6.3.4.13), encoded by CaO19_12528. KEGG R04144.
- H2O + L-glutamine zwitterion + 5-phosphoribosyl diphosphate <=> diphosphate(3-) + 5-phosphonato-D-ribosylaminium(1-) + L-glutamate in the intracellular. 5-phosphoribosylamine:diphosphate phospho-alpha-D-ribosyltransferase (glutamate-amidating) (EC 2.4.2.14), encoded by CaO19_1233 or CaO19_8818. KEGG R01072.
- H2O + 5'-xanthylate(2-) + ATP + L-glutamine zwitterion <=> 2 H(+) + diphosphate(3-) + GMP(3-) + AMP + L-glutamate in the intracellular. Xanthosine-5'-phosphate:L-glutamine amido-ligase (AMP-forming) (EC 6.3.4.1, 6.3.5.2), encoded by CaO19_12276 or CaO19_4813. KEGG R01231.
- H2O + ATP + L-glutamine zwitterion + N(2)-formyl-N(1)-(5-phospho-D-ribosyl)glycinamide(2-) <=> H(+) + 2-(Formamido)-N1-(5-prime-phosphoribosyl)acetamidine + ADP + L-glutamate + phosphate in the intracellular. 5'-Phosphoribosylformylglycinamide:L-glutamine amido-ligase (ADP-forming) (EC 6.3.5.3), encoded by CaO19_13694 or CaO19_6317. KEGG R04463.
- H(+) + ATP + 2-(Formamido)-N1-(5-prime-phosphoribosyl)acetamidine <=> H(+) + 5-amino-1-(5-phosphonato-D-ribosyl)imidazol-3-ium + ADP + phosphate in the intracellular. 2-(Formamido)-N1-(5-phosphoribosyl)acetamidine cyclo-ligase (ADP-forming) (EC 6.3.3.1), encoded by CaO19_12528. KEGG R04208.
- 2 H(+) + 5-amino-1-(5-phosphonato-D-ribosyl)imidazole-4-carboxylate <=> CO(2) + 5-amino-1-(5-phosphonato-D-ribosyl)imidazol-3-ium in the intracellular. 1-(5-phospho-D-ribosyl)-5-amino-4-imidazolecarboxylate carboxy-lyase (EC 4.1.1.21), encoded by CaO19_13327 or CaO19_5906. KEGG R04209.
- 2 H(+) + H2O + (-)-ureidoglycolate <=> CO(2) + 2 NH4(+) + glyoxylate in the intracellular. (S)-ureidoglycolate amidohydrolase (decarboxylating) (EC 3.5.3.19), encoded by CaO19_1421 or CaO19_8997. KEGG R00469.
- H(+) + H2O + guanine <=> NH4(+) + 9H-xanthine in the intracellular. Guanine aminohydrolase (EC 3.5.4.3), encoded by CaO19_7029. KEGG R01676.
- 9H-xanthine + alpha-D-ribose 1-phosphate(2-) <=> xanthosine + phosphate in the intracellular. Xanthosine:orthophosphate ribosyltransferase (EC 2.4.2.-, 2.4.2.1), encoded by CaO19_317 or CaO19_7949. KEGG R02297.
- H2O + 5'-xanthylate(2-) <=> xanthosine + phosphate in the intracellular. Xanthosine 5'-phosphate phosphohydrolase (EC 3.1.3.5), encoded by CaO19_11902 or CaO19_4424. KEGG R02719.
- guanosine + phosphate <=> GMP(3-) + H2O in the intracellular. Guanosine 5'-monophosphate phosphohydrolase (EC 3.1.3.1, 3.1.3.2, 3.1.3.25, 3.1.3.31, 3.1.3.5, 3.1.3.6, 3.6.1.11), encoded by CaO19_11902 or CaO19_4424. KEGG R01227.
- H(+) + GMP(3-) + ATP <=> GDP(2-) + ADP in the intracellular. ATP:GMP phosphotransferase (EC 2.7.4.8), encoded by CaO19_1115 or CaO19_8712. KEGG R00332.
- H(+) + H2O + GTP <=> H(+) + GDP(2-) + phosphate in the intracellular. GTP phosphohydrolase (EC 3.6.1.15, 3.6.1.3, 3.6.1.5, 3.6.5.-, 3.6.5.1, 3.6.5.2, 3.6.5.3, 3.6.5.4, 3.6.5.5, 3.6.5.6, 3.6.5.n1), encoded by CaO19_10432 or CaO19_2915. KEGG R00335.
- H(+) + GTP + ADP <=> ATP + GDP(2-) in the intracellular. ATP:GDP phosphotransferase (EC 2.7.4.6, 2.7.4.8), encoded by CaO19_11786 or CaO19_4311 or CaO19_11059 or CaO19_3575. KEGG R00330.
- H2O + 3',5'-cyclic GMP(1-) <=> H(+) + GMP(3-) in the intracellular. Guanosine 3',5'-cyclic phosphate 5'-nucleotidohydrolase (EC 3.1.4.17, 3.1.4.35), encoded by CaO19_10489 or CaO19_11710 or CaO19_2972 or CaO19_4235. KEGG R01234.
- guanine + 5-phosphoribosyl diphosphate <=> diphosphate(3-) + GMP(3-) in the intracellular. GMP:diphosphate 5-phospho-alpha-D-ribosyltransferase (EC 2.4.2.22, 2.4.2.7, 2.4.2.8), encoded by CaO19_1448 or CaO19_9023. KEGG R01229.
- ATP <=> diphosphate(3-) + 3',5'-cyclic AMP(1-) in the intracellular. ATP diphosphate-lyase (cyclizing; 3',5'-cyclic-AMP-forming) (EC 4.6.1.1), encoded by CaO19_5151. KEGG R00089.
- H2O + 3',5'-cyclic AMP(1-) <=> H(+) + AMP in the intracellular. adenosine 3',5'-phosphate 5'-nucleotidohydrolase (EC 3.1.4.17, 3.1.4.53), encoded by CaO19_10489 or CaO19_11710 or CaO19_2972 or CaO19_4235. KEGG R00191.
- ATP + A 3'-phosphopolynucleotide <=> diphosphate(3-) + A 3'-phosphopolynucleotide in the intracellular. ATP:polynucleotide adenylyltransferase (EC 2.7.7.19, 2.7.7.48, 2.7.7.6), encoded by CaO19_10125 or CaO19_10166 or CaO19_10230 or CaO19_10349 or CaO19_10615 or CaO19_10855 or CaO19_10857 or CaO19_11048 or CaO19_12361 or CaO19_1248 or CaO19_12820 or CaO19_13051 or CaO19_13269 or CaO19_13691 or CaO19_13696 or CaO19_145 or CaO19_172 or CaO19_1839 or CaO19_2017 or CaO19_2276 or CaO19_2287 or CaO19_2594 or CaO19_2643 or CaO19_2715 or CaO19_2831 or CaO19_2847 or CaO19_3103 or CaO19_3347 or CaO19_3349 or CaO19_3564 or CaO19_443 or CaO19_4896 or CaO19_5360 or CaO19_5608 or CaO19_5847 or CaO19_6314 or CaO19_6340 or CaO19_6903 or CaO19_7062 or CaO19_7255 or CaO19_7655 or CaO19_7785 or CaO19_7805 or CaO19_8073 or CaO19_8832 or CaO19_9397 or CaO19_9567 or CaO19_9816 or CaO19_9827. KEGG R00435.
- A 3'-phosphopolynucleotide + GTP <=> diphosphate(3-) + A 3'-phosphopolynucleotide in the intracellular. GTP:RNA guanylyltransferase (DNA-directed) (EC 2.7.7.48, 2.7.7.6), encoded by CaO19_10125 or CaO19_10166 or CaO19_10230 or CaO19_10349 or CaO19_10615 or CaO19_10855 or CaO19_10857 or CaO19_11048 or CaO19_12361 or CaO19_1248 or CaO19_12820 or CaO19_13051 or CaO19_13269 or CaO19_13691 or CaO19_13696 or CaO19_145 or CaO19_172 or CaO19_1839 or CaO19_2017 or CaO19_2276 or CaO19_2287 or CaO19_2594 or CaO19_2643 or CaO19_2715 or CaO19_2831 or CaO19_2847 or CaO19_3103 or CaO19_3347 or CaO19_3349 or CaO19_3564 or CaO19_443 or CaO19_4896 or CaO19_5360 or CaO19_5608 or CaO19_5847 or CaO19_6314 or CaO19_6340 or CaO19_6903 or CaO19_7062 or CaO19_7255 or CaO19_7655 or CaO19_7785 or CaO19_7805 or CaO19_8073 or CaO19_8832 or CaO19_9397 or CaO19_9567 or CaO19_9816 or CaO19_9827. KEGG R00441.
- adenine + 5-phosphoribosyl diphosphate <=> diphosphate(3-) + AMP in the intracellular. AMP:diphosphate phospho-D-ribosyltransferase (EC 2.4.2.7, 2.4.2.8), encoded by CaO19_1448 or CaO19_9023. KEGG R00190.
- H(+) + ATP + sulfate <=> diphosphate(3-) + adenosine 5'-phosphosulfate in the intracellular. ATP:sulfate adenylyltransferase (EC 2.7.7.4), encoded by CaO19_12492 or CaO19_5025. KEGG R00529.
- P(1),P(4)-bis(5'-adenosyl) tetraphosphate(4-) + sulfate <=> adenosine 5'-phosphosulfate + ATP in the intracellular. APS:ATP adenylyltransferase (EC 2.7.7.53), encoded by CaO19_13075. KEGG R01618.
- H(+) + 3'-phosphoadenosine-5'-phosphosulfate + ADP <=> adenosine 5'-phosphosulfate + ATP in the intracellular. ATP:adenylylsulfate 3'-phosphotransferase (EC 2.7.1.25), encoded by CaO19_8561 or CaO19_946 or CaO19_105. KEGG R00509.
- diphosphate(3-) + 3',5'-cyclic GMP(1-) <=> GTP in the intracellular. GTP diphosphate-lyase (cyclizing; 3',5'-cyclic-GMP-forming) (EC 4.6.1.1, 4.6.1.2), encoded by CaO19_5151. KEGG R00434.
- 5-phosphoribosyl diphosphate + 5-amino-4-imidazolecarboxyamide <=> diphosphate(3-) + 5-amino-1-(5-phospho-D-ribosyl)imidazole-4-carboxamide(2-) in the intracellular. 1-(5'-Phosphoribosyl)-5-amino-4-imidazolecarboxamide:pyrophosphate phosphoribosyltransferase (EC 2.4.2.7), encoded by CaO19_1448 or CaO19_9023. KEGG R04378.
- (2S)-2-[5-amino-1-(5-O-phosphonato-beta-D-ribosyl)imidazole-4-carboxamido]succinate <=> 5-amino-1-(5-phospho-D-ribosyl)imidazole-4-carboxamide(2-) + fumarate(2-) in the intracellular. 1-(5'-Phosphoribosyl)-5-amino-4-(N-succinocarboxamide)-imidazole AMP-lyase (EC 4.3.2.2), encoded by CaO19_11351 or CaO19_3870. KEGG R04559.
- H(+) + NADH(2-) + dioxygen + 7,9-dihydro-1H-purine-2,6,8(3H)-trione <=> 5-hydroxyisouric acid + H2O + NAD(+) in the intracellular. urate,NADH:oxygen oxidoreductase (5-hydroxyisourate forming) (EC 1.14.13.113), encoded by CaO19_2114 or CaO19_9662. KEGG R09514.
- H2O + dioxygen + 7,9-dihydro-1H-purine-2,6,8(3H)-trione <=> 5-hydroxyisouric acid + hydrogen peroxide in the intracellular. Urate:oxygen oxidoreductase (EC 1.7.3.3), encoded by CaO19_2114 or CaO19_9662. KEGG R02106.
- H(+) + 5-hydroxy-2-oxo-4-ureido-2,5-dihydro-1H-imidazole-5-carboxylate <=> 5-hydroxyisouric acid + H2O in the intracellular. 5-hydroxyisourate amidohydrolase (EC 3.5.2.17), encoded by CaO19_11115 or CaO19_3633. KEGG R06601.
- hypoxanthine + alpha-D-ribose 1-phosphate(2-) <=> inosine + phosphate in the intracellular. inosine:phosphate alpha-D-ribosyltransferase (EC 2.4.2.1, 2.4.2.15, 2.4.2.44), encoded by CaO19_317 or CaO19_7949. KEGG R01863.
- adenine + 2-deoxy-alpha-D-ribose 1-phosphate(2-) <=> 2'-deoxyadenosine + phosphate in the intracellular. Deoxyadenosine:orthophosphate ribosyltransferase (EC 2.4.2.1, 2.4.2.4), encoded by CaO19_317 or CaO19_7949. KEGG R02557.
- H(+) + dAMP + ADP <=> ATP + 2'-deoxyadenosine in the intracellular. ATP:deoxyadenosine 5'-phosphotransferase (EC 2.7.1.74, 2.7.1.76), encoded by CaO19_11902 or CaO19_4424. KEGG R02089.
- H(+) + AMP + 5-phosphoribosyl diphosphate <=> ATP + D-ribose 5-phosphate in the intracellular. ATP:D-ribose-5-phosphate diphosphotransferase (EC 2.7.6.1), encoded by CaO19_12081 or CaO19_1575 or CaO19_2193 or CaO19_4611 or CaO19_8584 or CaO19_9148 or CaO19_969 or CaO19_9739. KEGG R01049.
- alpha-D-ribose 1-phosphate(2-) <=> D-ribose 5-phosphate in the intracellular. D-Ribose 1,5-phosphomutase (EC 5.4.2.2, 5.4.2.7), encoded by CaO19_10359 or CaO19_14031 or CaO19_6739. KEGG R01057.
- H2O + ADP-D-ribose <=> 2 H(+) + AMP + D-ribose 5-phosphate in the intracellular. ADP-ribose ribophosphohydrolase (EC 3.6.1.-, 3.6.1.13, 3.6.1.21, 3.6.1.53), encoded by CaO19_14088 or CaO19_6796. KEGG R01054.
- H(+) + (2S)-2-[5-amino-1-(5-O-phosphonato-beta-D-ribosyl)imidazole-4-carboxamido]succinate + ADP + phosphate <=> ATP + L-aspartate(1-) + 5-amino-1-(5-phosphonato-D-ribosyl)imidazole-4-carboxylate in the intracellular. 1-(5-Phosphoribosyl)-5-amino-4-carboxyimidazole:L-aspartate ligase (ADP-forming) (EC 6.3.2.6), encoded by CaO19_7484. KEGG R04591.
- H2O + ATP <=> H(+) + ADP + phosphate in the intracellular. ATP phosphohydrolase (EC 3.6.3.6), encoded by CaO19_10432 or CaO19_2915 or CaO19_3100. KEGG R00086.
- ATP + ADP <=> ATP + ADP in the intracellular. ATP:ADP phosphatransferase (EC 2.4.2.12, 2.7.4.6, 3.6.4.10), encoded by CaO19_11786 or CaO19_4311 or CaO19_11059 or CaO19_3575. KEGG R00124.
- H2O + ADP <=> H(+) + AMP + phosphate in the intracellular. ADP phosphohydrolase (EC 3.1.3.1, 3.1.3.10, 3.1.3.2, 3.1.3.26, 3.1.3.31, 3.1.3.49, 3.1.3.8, 3.1.4.1, 3.1.4.16, 3.1.4.37, 3.6.1.1, 3.6.1.15, 3.6.1.18, 3.6.1.22, 3.6.1.42, 3.6.1.5, 3.6.1.53, 3.6.1.6, 3.6.1.9, 3.6.3.32, 3.6.4.2, 3.6.4.9), encoded by CaO19_10432 or CaO19_2915. KEGG R00122.
- AMP + ATP <=> 2 ADP in the intracellular. ATP:AMP phosphotransferase (EC 2.7.4.3), encoded by CaO19_10894 or CaO19_3391 or CaO19_683 or CaO19_7118 or CaO19_8301. KEGG R00127.
- H(+) + AMP + ADP <=> adenosine + ATP in the intracellular. ATP:adenosine 5'-phosphotransferase (EC 2.7.1.20, 2.7.1.74), encoded by CaO19_5591 or CaO19_11902 or CaO19_4424. KEGG R00185.
- adenosine + phosphate <=> AMP + H2O in the intracellular. Adenosine 5'-monophosphate phosphohydrolase (EC 3.1.3.1, 3.1.3.2, 3.1.3.31, 3.1.3.5, 3.1.3.6, 3.6.1.11, 3.6.1.5, 3.6.1.9), encoded by CaO19_11902 or CaO19_4424 or CaO19_5591. KEGG R00183.
- adenosine + phosphate <=> adenine + alpha-D-ribose 1-phosphate(2-) in the intracellular. Adenosine:phosphate alpha-D-ribosyltransferase (EC 2.4.2.1, 2.4.2.28), encoded by CaO19_317 or CaO19_7949. KEGG R01561.
- H2O + adenosine <=> adenine + beta-D-ribose in the intracellular. Adenosine ribohydrolase (EC 3.2.2.1, 3.2.2.7, 3.2.2.8), encoded by CaO19_317 or CaO19_7949. KEGG R01245.
- guanine + alpha-D-ribose 1-phosphate(2-) <=> guanosine + phosphate in the intracellular. guanosine:phosphate alpha-D-ribosyltransferase (EC 2.4.2.1, 2.4.2.15), encoded by CaO19_317 or CaO19_7949. KEGG R02147.
- H2O + Allantoin <=> H(+) + allantoate in the intracellular. Allantoin amidohydrolase (EC 3.5.2.5), encoded by CaO19_12909 or CaO19_5454. KEGG R02424, R02425.
- H2O + allantoate <=> urea + (-)-ureidoglycolate in the intracellular. Allantoate amidinohydrolase (EC 3.5.3.4), encoded by CaO19_2065 or CaO19_9612. KEGG R02422.
- 2 H(+) + guanosine 3',5'-bis(diphosphate) + phosphate <=> H(+) + guanosine 3'-diphosphate 5'-triphosphate + H2O in the intracellular. guanosine 3'-diphosphate 5'-triphosphate 5'-phosphohydrolase (EC 3.6.1.11, 3.6.1.40), encoded by CaO19_11588 or CaO19_4107. KEGG R03409.
- dIDP + ATP <=> dITP + ADP in the intracellular. ATP:dIDP phosphotransferase (EC 2.7.4.6), encoded by CaO19_11786 or CaO19_4311. KEGG R03530.
- H(+) + ATP + ADP <=> P(1),P(4)-bis(5'-adenosyl) tetraphosphate(4-) + phosphate in the intracellular. ADP:ATP adenylyltransferase (EC 2.7.7.53), encoded by CaO19_13075. KEGG R00126.
- H2O + P(1),P(3)-bis(5'-adenosyl) triphosphate(4-) <=> 2 H(+) + AMP + ADP in the intracellular. P1,P3-bis(5'-adenosyl)-triphosphate adenylohydrolase (EC 3.6.1.29), encoded by CaO19_7419. KEGG R00187.
- H(+) + ATP + IDP <=> ITP(3-) + ADP in the intracellular. ATP:IDP phosphotransferase (EC 2.7.4.6), encoded by CaO19_11786 or CaO19_4311. KEGG R00722.
- H2O + ITP(3-) <=> H(+) + phosphate + IDP in the intracellular. ITP phosphohydrolase (EC 3.1.3.2, 3.6.1.15, 3.6.1.28, 3.6.1.3, 3.6.1.5, 3.6.1.6, 3.6.1.9, 3.6.4.1, 3.6.4.13, 3.6.4.2, 3.6.4.8, 3.6.4.9, 3.6.5.3, 3.6.5.6), encoded by CaO19_10432 or CaO19_2915. KEGG R00719.

Subsystem: Purine metabolism